CTP biosynthesis via salvage pathway in Bacterioplanes sanyensis

Class: Pyrimidine metabolism. Proteins placed by automatic annotation (unreviewed entries).

Sub-pathway: CTP from cytidine
Step 1 of 3: uridine/cytidine kinase (EC 2.7.1.48). Genes: CHH28_10365 (A0A222FJ33)
  uridine + ATP = UMP + ADP + H(+) [RHEA:16825]
  cytidine + ATP = CMP + ADP + H(+) [RHEA:24674]
